Organism: Acinonyx jubatus. Proteins placed by automatic annotation (unreviewed entries).

Sub-pathway: UDP-alpha-D-glucuronate from UDP-alpha-D-glucose
Step 1 of 1: UDP-glucose 6-dehydrogenase (EC 1.1.1.22). Genes: UGDH (A0A6J1Z1W6)
  UDP-alpha-D-glucose + 2 NAD(+) + H2O = UDP-alpha-D-glucuronate + 2 NADH + 3 H(+) [RHEA:23596]

Pathway: UDP-alpha-D-glucuronate biosynthesis (nucleotide-sugar biosynthesis) in Acinonyx jubatus.
